Organism: Triticum aestivum
Source: MapMan bin assignment (PLAZA 5.0)

Genes assigned to this bin (9):
- LOC123111428 (serine/threonine-protein phosphatase BSL1 homolog)
- LOC123113193 (serine/threonine-protein phosphatase BSL2 homolog)
- LOC123180414 (serine/threonine-protein phosphatase BSL1 homolog)
- LOC123119282 (serine/threonine-protein phosphatase BSL2 homolog)
- LOC123102098 (serine/threonine-protein phosphatase BSL2 homolog)
- LOC123191059 (serine/threonine-protein phosphatase BSL1 homolog)
- LOC123104903 (serine/threonine-protein phosphatase BSL2 homolog)
- LOC123110232 (serine/threonine-protein phosphatase BSL2 homolog)
- LOC123122715 (serine/threonine-protein phosphatase BSL2 homolog)

MapMan bin: Protein modification > phosphorylation > protein serine/threonine phosphatase superfamily > PPP Fe-Zn-dependent phosphatase families > PPKL-class phosphatase (BSU/BSL)
Identifier: 18.4.25.1.7
Parent bin: Protein modification > phosphorylation > protein serine/threonine phosphatase superfamily > PPP Fe-Zn-dependent phosphatase families
